Propanoate metabolism in Pandoraea commovens
Subsystem of 2508289.5 (emmamglass/ProbioticsAndWomensHealth), a genome-scale metabolic model of Pandoraea commovens. It holds 12 reactions and 23 genes.
The model file names no subsystems; reactions are grouped by the subsystem or pathway that their identifiers have in BiGG, VMH, KEGG or MetaCyc, so a group may be only a fragment of its pathway.
Identifiers like pfib:PI93_012865 are KEGG genes, often of other species, which seem to stand in for this genome's matching genes.

reaction | equation | compartment | EC | gene rule | PMID
rxn35418_c: ATP:propanoate adenyltransferase | Propionate + ATP → Propionyladenylate + PPi | cytosol | 6.2.1.1, 6.2.1.17 | pfib:PI93_012865 or pspu:NA29_11330 or tsc:TSC_c07440 or pspu:NA29_13895 or pspu:NA29_09215 or abq:ABAZ39_24685 or ati:AL072_28255 or mrb:Mrub_1301 or aoz:HUE56_26935 or azl:AZL_a02490 or pspu:NA29_20785 or pcon:B0A89_14370 | -
rxn35424_c: Propionyladenylate:Coa Propionyltransferase | CoA + Propionyladenylate ⇌ AMP + H+ + Propionyl-CoA | cytosol | 6.2.1.1, 6.2.1.17 | pfib:PI93_012865 or pspu:NA29_11330 or tsc:TSC_c07440 or pspu:NA29_13895 or pspu:NA29_09215 or abq:ABAZ39_24685 or ati:AL072_28255 or mrb:Mrub_1301 or aoz:HUE56_26935 or azl:AZL_a02490 or pspu:NA29_20785 or pcon:B0A89_14370 | -
rxn28107_c: PTAALT-RXN | Propionyl-CoA + Phosphate ⇌ CoA + Propionyl phosphate | cytosol | 2.3.1.-, 2.3.1.222, 2.3.1.8 | pspu:NA29_08155 | -
rxn28091_c: ATP:propanoate phosphotransferase | ATP + Propionate ⇌ ADP + Propionyl phosphate | cytosol | 2.7.2.1, 2.7.2.15 | achr:C2U31_11105 | -
rxn00669_c: Propanoate:CoA ligase (ADP-forming) | Propionate + ATP + CoA ⇌ ADP + Phosphate + Propionyl-CoA | cytosol | 6.2.1.13 | mka:MK1246 | -
rxn32739_c: Propanoyl-Coa:Oxaloacetate C-Propanoyltransferase | H2O + Oxaloacetate + Propionyl-CoA → CoA + H+ + 2-Methylcitrate | cytosol | 2.3.3.5, 4.1.3.31 | pspu:NA29_12380 | -
rxn33492_c: 2-Hydroxybutane-1,2,3-tricarboxylate hydro-lyase | 2-Methylcitrate ⇌ cis-2-Methylaconitate + H2O | cytosol | 4.2.1.79 | pox:MB84_20445 | -
rxn33789_c: 2-Methylisocitrate Dehydratase | H2O + cis-2-Methylaconitate ⇌ Methylisocitrate | cytosol | 4.2.1.99 | pspu:NA29_12910 | -
rxn31866_c: (2S,3R)-3-Hydroxybutane-1,2,3-tricarboxylate pyruvate-lyase | Methylisocitrate ⇌ Pyruvate + Succinate | cytosol | 4.1.3.30 | pspu:NA29_12375 or rop:ROP_30460 | -
rxn01615_c: Propane-1,2-diol:NAD+ oxidoreductase | 1,2-Propanediol + NAD ⇌ NADH + H+ + L-Lactaldehyde | cytosol | 1.1.1.77 | lpv:HYN51_02740 | -
rxn00748_c: Glycerone-Phosphate Phosphate-Lyase (Methylglyoxal-Forming) | Glycerone-phosphate → Phosphate + 2-Oxopropanal | cytosol | 4.2.3.3 | pspu:NA29_23500 | -
rxn00741_c: 2-Hydroxybutyrate:NAD+ oxidoreductase | 2-Hydroxybutyrate + NAD ⇌ NADH + H+ + 2-Oxobutyrate | cytosol | 1.1.1.27 | pox:MB84_15970 | -